Organism: Cenchrus purpureus
Source: MapMan bin assignment (PLAZA 5.0)

Components (34):
GWHGAORA004279, GWHGAORA008091, GWHGAORA008891, GWHGAORA009057, GWHGAORA009254, GWHGAORA018249, GWHGAORA018258, GWHGAORA019547, GWHGAORA020159, GWHGAORA020173, GWHGAORA020497, GWHGAORA022407, GWHGAORA027394, GWHGAORA029421, GWHGAORA029440, GWHGAORA029478, GWHGAORA029607, GWHGAORA031587, GWHGAORA033797, GWHGAORA035919, GWHGAORA039198, GWHGAORA041147, GWHGAORA044824, GWHGAORA047078, GWHGAORA047233,
GWHGAORA047398, GWHGAORA050111, GWHGAORA050454, GWHGAORA051030, GWHGAORA052326, GWHGAORA056913, GWHGAORA057020, GWHGAORA057038, GWHGAORA057055

Assembly (5):
GWHGAORA002851, GWHGAORA006023, GWHGAORA006055, GWHGAORA037819, GWHGAORA049772

Trafficking (6):
GWHGAORA007535, GWHGAORA012587, GWHGAORA012605, GWHGAORA021528, GWHGAORA036159, GWHGAORA063001

Microtubule-dependent insertion (13):
GWHGAORA020814, GWHGAORA011163, GWHGAORA042687, GWHGAORA016749, GWHGAORA014861, GWHGAORA042657, GWHGAORA011178, GWHGAORA008679, GWHGAORA060426, GWHGAORA057942, GWHGAORA024979, GWHGAORA056470, GWHGAORA057966

Secondary (1):
GWHGAORA022933

MapMan bin: Cell wall organisation > cellulose > cellulose synthase complex (CSC)
Identifier: 21.1.1
Parent bin: Cell wall organisation > cellulose
Child terms with annotated genes: Cell wall organisation > cellulose > cellulose synthase complex (CSC) > CSC components (34); Cell wall organisation > cellulose > cellulose synthase complex (CSC) > CSC assembly (5); Cell wall organisation > cellulose > cellulose synthase complex (CSC) > CSC trafficking (6); Cell wall organisation > cellulose > cellulose synthase complex (CSC) > microtubule-dependent CSC insertion (13); Cell wall organisation > cellulose > cellulose synthase complex (CSC) > secondary cell wall CSC (1)
